Heparan sulfate biosynthesis in Nyctibius bracteatus

Class: Glycan metabolism. Proteins placed by automatic annotation (unreviewed entries).

Member: [heparan sulfate]-glucosamine N-sulfotransferase (EC 2.8.2.8). Genes: Ndst1 (NYCBRA_R11818, A0A7K8SH84)
  alpha-D-glucosaminyl-[heparan sulfate](n) + 3'-phosphoadenylyl sulfate = N-sulfo-alpha-D-glucosaminyl-[heparan sulfate](n) + adenosine 3',5'-bisphosphate + 2 H(+) [RHEA:21980]
Member: protein xylosyltransferase (EC 2.4.2.26). Genes: Xylt1 (NYCBRA_R10460, A0A7K8SGD4), Xylt2 (NYCBRA_R03068, A0A7K8SJD7)
  L-seryl-[protein] + UDP-alpha-D-xylose = 3-O-(beta-D-xylosyl)-L-seryl-[protein] + UDP + H(+) [RHEA:50192]
Other members. Genes: Ndst2 (NYCBRA_R08024, A0A7K8SY05), Ndst4 (NYCBRA_R05272, A0A7K8T4H1)
